Aminobenzoate degradation in unclassified Alistipes (metagenomic species pangenome msp_0335)
Subsystem of Gut microbiome atlas model msp_0335, a genome-scale metabolic model of unclassified Alistipes (metagenomic species pangenome msp_0335). It holds 4 reactions.
The model file names no subsystems; reactions are grouped by the subsystem or pathway that their identifiers have in BiGG, VMH, KEGG or MetaCyc, so a group may be only a fragment of its pathway.

1. 4-Nitrophenyl phosphate phosphohydrolase (rxn02166), EC 3.1.3.1, 3.1.3.2, 3.1.3.41
   H2O + 4-Nitrophenyl phosphate → Phosphate + H+ + PNP  (cytosol)

2. anthranilyl-CoA,NADH:oxygen oxidoreductase (de-aromatizing) (rxn02808), EC 1.14.13.40
   2 NADH + O2 + 2 H+ + Anthranilyl-CoA → H2O + 2 NAD + 2-Amino-5-oxo-cyclohex-1-enecarboxy-CoA  (cytosol)

3. anthranilyl-CoA,NADH:oxygen oxidoreductase (de-aromatizing) (rxn02809), EC 1.14.13.40
   2 NADPH + O2 + 2 H+ + Anthranilyl-CoA → H2O + 2 NADP + 2-Amino-5-oxo-cyclohex-1-enecarboxy-CoA  (cytosol)

4. 3-hydroxy-5-oxohexanoyl-CoA:acetate CoA-transferase (rxn07623), EC 2.8.3.8
   Acetyl-CoA + 3-Hydroxy-5-oxohexanoate ⇌ Acetate + 3-Hydroxy-5-oxohexanoyl-CoA  (cytosol)